Pathway: Phenylalanine metabolism - Anaeromyxobacter dehalogenans 2CP-1
KEGG pathway acp00360
Organism: Anaeromyxobacter dehalogenans 2CP-1 (Prokaryotes > Bacteria > Myxococcota > Anaeromyxobacter)
Genes are placed on KEGG's reference pathway by orthology. The organism may not use every step.
Class: Metabolism > Amino acid metabolism

## Reactions
- trans-Cinnamate => cis-3-(3-Carboxyethenyl)-3,5-cyclohexadiene-1,2-diol. trans-Cinnamate + Oxygen + NADH + H+ <=> cis-3-(3-Carboxyethenyl)-3,5-cyclohexadiene-1,2-diol + NAD+ (R06783, EC 1.14.12.19). Catalysed by 3-phenylpropionate/trans-cinnamate dioxygenase ferredoxin reductase component: A2cp1_0999.
- Phenylacetic acid => Phenylacetyl-CoA. ATP + Phenylacetic acid + CoA <=> AMP + Diphosphate + Phenylacetyl-CoA (R02539, EC 6.2.1.30). Catalysed by phenylacetate-CoA ligase: A2cp1_0052, A2cp1_0054.
- (3S)-3-Hydroxyadipyl-CoA => 3-Oxoadipyl-CoA. (3S)-3-Hydroxyadipyl-CoA + NAD+ <=> 3-Oxoadipyl-CoA + NADH + H+ (R06941, EC 1.1.1.157). Catalysed by 3-hydroxybutyryl-CoA dehydrogenase: A2cp1_2279.
- Phenylpropanoate => cis-3-(Carboxy-ethyl)-3,5-cyclo-hexadiene-1,2-diol. Phenylpropanoate + Oxygen + NADH + H+ <=> cis-3-(Carboxy-ethyl)-3,5-cyclo-hexadiene-1,2-diol + NAD+ (R06782, EC 1.14.12.19). Catalysed by 3-phenylpropionate/trans-cinnamate dioxygenase ferredoxin reductase component: A2cp1_0999.
- Phenylpyruvate <=> L-Phenylalanine. L-Phenylalanine + 2-Oxoglutarate <=> Phenylpyruvate + L-Glutamate (R00694, EC 2.6.1.1, 2.6.1.9). Catalysed by aspartate aminotransferase: A2cp1_2206; histidinol-phosphate aminotransferase: A2cp1_4253; aspartate aminotransferase: A2cp1_0562, A2cp1_1633.
- Phenylpyruvate => 2-Hydroxyphenylacetate. Phenylpyruvate + Oxygen <=> 2-Hydroxyphenylacetate + CO2 (R01372, EC 1.13.11.27). Catalysed by 4-hydroxyphenylpyruvate dioxygenase: A2cp1_3571.
- 2-Phenylacetamide => Phenylacetic acid. 2-Phenylacetamide + H2O <=> Phenylacetic acid + Ammonia (R02540, EC 3.5.1.4). Catalysed by amidase: A2cp1_3114, A2cp1_3583.
- L-Phenylalanine => L-Tyrosine. Tetrahydrobiopterin + L-Phenylalanine + Oxygen <=> Dihydrobiopterin + L-Tyrosine + H2O (R01795, EC 1.14.16.1). Catalysed by phenylalanine-4-hydroxylase: A2cp1_2986.
